Organism: Dioscorea dumetorum
Source: MapMan bin assignment (PLAZA 5.0)

Genes assigned to this bin (1):
- DDU256G0389

MapMan bin: Cell cycle organisation > organellar DNA replication > DNA gyrase complex > subunit A
Identifier: 13.5.3.1
Parent bin: Cell cycle organisation > organellar DNA replication > DNA gyrase complex
